Isopentenyl diphosphate biosynthesis via mevalonate pathway in Crucibulum laeve

Class: Isoprenoid biosynthesis. Proteins placed by automatic annotation (unreviewed entries).

Sub-pathway: isopentenyl diphosphate from (R)-mevalonate
Step 1 of 3: mevalonate kinase (EC 2.7.1.36). Genes: BDQ12DRAFT_734249 (A0A5C3M6D7)
  (R)-mevalonate + ATP = (R)-5-phosphomevalonate + ADP + H(+) [RHEA:17065]
Step 2 of 3: phosphomevalonate kinase (EC 2.7.4.2). Genes: BDQ12DRAFT_673414 (A0A5C3MH30)
  (R)-5-phosphomevalonate + ATP = (R)-5-diphosphomevalonate + ADP [RHEA:16341]
Step 3 of 3: diphosphomevalonate decarboxylase (EC 4.1.1.33). Genes: BDQ12DRAFT_672481 (A0A5C3MHK7)
  (R)-5-diphosphomevalonate + ATP = isopentenyl diphosphate + ADP + CO2 + phosphate [RHEA:23732]
